Methane metabolism - Crassaminicella thermophila
KEGG pathway crs00680
Organism: Crassaminicella thermophila (Prokaryotes > Bacteria > Clostridia > Crassaminicella)
Genes are placed on KEGG's reference pathway by orthology. The organism may not use every step.
Class: Metabolism > Energy metabolism

Methane is metabolized principally by methanotrophs and methanogens in the global carbon cycle. Methanotrophs consume methane as the only source of carbon, while methanogens produce methane as a metabolic byproduct. Methylotrophs, which are microorganisms that can obtain energy for growth by oxidizing one-carbon compounds, such as methanol and methane, are situated between methanotrophs and methanogens. Methanogens can obtain energy for growth by converting a limited number of substrates to methane under anaerobic conditions. Three types of methanogenic pathways are known: CO2 to methane, methanol to methane, and acetate to methane. Methanogens use 2-mercaptoethanesulfonate (CoM; coenzyme M) as the terminal methyl carrier in methanogenesis and have four enzymes for CoM biosynthesis. Coenzyme B-Coenzyme M heterodisulfide reductase (Hdr), requiring for the final reaction steps of methanogenic pathway, is divided into two types: cytoplasmic HdrABC in most methanogens and membrane-bound HdrED in Methanosarcina species. In methanotrophs and methyltrophs methane is oxidized to form formaldehyde, which is at the diverging point for further oxidation to CO2 for energy source and assimilation for biosynthesis. There are three pathways that convert formaldehyde to C2 or C3 compounds: serine pathway, ribulose monophosphate pathway, and xylulose monophosphate pathway. The first two pathways are found in prokaryotes and the third is found in yeast. As a special case of methylotrophs, various amines can be used as carbon sources in trimethylamine metabolism.

## Serine biosynthesis, glycerate-3P => serine (module M00020, partly present)
1) 3-Phospho-D-glycerate => 3-Phosphonooxypyruvate. 3-Phospho-D-glycerate + NAD+ <=> 3-Phosphonooxypyruvate + NADH + H+ (R01513, EC 1.1.1.95). Catalysed by D-3-phosphoglycerate dehydrogenase / 2-oxoglutarate reductase: FQB35_00350.
2) 3-Phosphonooxypyruvate => O-Phospho-L-serine. Reaction R04173. No gene is listed for this step.
3) O-Phospho-L-serine => L-Serine. O-Phospho-L-serine + H2O <=> L-Serine + Orthophosphate (R00582, EC 3.1.3.3). Catalysed by phosphoserine phosphatase: FQB35_07235.

## Formaldehyde assimilation, ribulose monophosphate pathway (module M00345, partly present)
1) D-Ribulose 5-phosphate + Formaldehyde => D-arabino-Hex-3-ulose 6-phosphate. Reaction R05338. No gene is listed for this step.
2) D-arabino-Hex-3-ulose 6-phosphate => D-Fructose 6-phosphate. Reaction R05339. No gene is listed for this step.
3) D-Fructose 6-phosphate => D-Fructose 1,6-bisphosphate. ATP + D-Fructose 6-phosphate <=> ADP + D-Fructose 1,6-bisphosphate (R00756, EC 2.7.1.11). Catalysed by 6-phosphofructokinase 1: pfkA (FQB35_02120), pfkA (FQB35_03455), pfkA (FQB35_04000).
4) D-Fructose 1,6-bisphosphate <=> D-Glyceraldehyde 3-phosphate. D-Fructose 1,6-bisphosphate <=> Glycerone phosphate + D-Glyceraldehyde 3-phosphate (R01068, EC 4.1.2.13). Catalysed by fructose-bisphosphate aldolase, class II: FQB35_02115, FQB35_03450, FQB35_04055, fba (FQB35_04885).

## Further reactions
- Glycine => L-Serine. 5,10-Methylenetetrahydrofolate + Glycine + H2O <=> Tetrahydrofolate + L-Serine (R00945, EC 2.1.2.1). Catalysed by glycine hydroxymethyltransferase: FQB35_06675.
- 2-Phospho-D-glycerate <=> Phosphoenolpyruvate. 2-Phospho-D-glycerate <=> Phosphoenolpyruvate + H2O (R00658, EC 4.2.1.11). Catalysed by enolase 1/2/3: eno (FQB35_05465).
- Acetate <=> Acetyl phosphate. ATP + Acetate <=> ADP + Acetyl phosphate (R00315, EC 2.7.2.1). Catalysed by acetate kinase: FQB35_06310.
- D-Fructose 1,6-bisphosphate => D-Fructose 6-phosphate. D-Fructose 1,6-bisphosphate + H2O <=> D-Fructose 6-phosphate + Orthophosphate (R00762, EC 3.1.3.11). Catalysed by fructose-1,6-bisphosphatase II: glpX (FQB35_13720), glpX (FQB35_13725).
- L-Serine => 5,10-Methylenetetrahydromethanopterin. L-Serine + 5,6,7,8-Tetrahydromethanopterin <=> 5,10-Methylenetetrahydromethanopterin + Glycine + H2O (R09099, EC 2.1.2.1). Catalysed by glycine hydroxymethyltransferase: FQB35_06675.
- 2-Phospho-D-glycerate <=> 3-Phospho-D-glycerate (R01518, EC 5.4.2.12). Catalysed by 2,3-bisphosphoglycerate-independent phosphoglycerate mutase: FQB35_02845; 2,3-bisphosphoglycerate-independent phosphoglycerate mutase: FQB35_13095.
- Formate => CO2. Formate + NAD+ <=> H+ + CO2 + NADH (R00519, EC 1.17.1.9). Catalysed by formate dehydrogenase major subunit: FQB35_02855.
